# RNA biosynthesis > RNA polymerase II-dependent transcription > transcription co-activation > TFIId complex > TATA-box-binding component

Organism: Vaccinium macrocarpon
Source: MapMan bin assignment (PLAZA 5.0)

Genes assigned to this bin (2):
- vmacro04269
- vmacro09145

Identifier: 15.3.4.2.1
Parent bin: RNA biosynthesis > RNA polymerase II-dependent transcription > transcription co-activation > TFIId complex
